phosphatidylglycerol biosynthesis I (plastidic)

Organism: Zea mays Ky21
Source: MaizeGDB_E2P2_Ky21 E2P2 pathway table (computationally predicted pathway/genome database)

Reactions in order:
[CDP-diacylglycerol biosynthesis II]
1. glycerone phosphate + NAD(P)H + H+ => sn-glycerol 3-phosphate + NAD(P)+ (EC 1.1.1.94; GLYC3PDEHYDROGBIOSYN-RXN)
   no enzyme is linked to this step in the database
2. an acyl-[acyl-carrier protein] + sn-glycerol 3-phosphate => a 2-lysophosphatidate + a soluble [acyl-carrier protein] (EC 2.3.1.15; RXN-10462)
   enzyme: glycerol-3-phosphate 1-O-acyltransferase, encoded by Zm00031ab005550, Zm00031ab025460, Zm00031ab050170, Zm00031ab058770, Zm00031ab065900, Zm00031ab120010, Zm00031ab132120, Zm00031ab141850, Zm00031ab152720, Zm00031ab165070, Zm00031ab179670, Zm00031ab234090, Zm00031ab300850, Zm00031ab336550, Zm00031ab361720, Zm00031ab365520, Zm00031ab373240, Zm00031ab412050
3. a 2-lysophosphatidate + an acyl-[acyl-carrier protein] => a phosphatidate + a soluble [acyl-carrier protein] (EC 2.3.1.51; 1-ACYLGLYCEROL-3-P-ACYLTRANSFER-RXN)
   enzyme: 1-acylglycerol-3-phosphate O-acyltransferase, encoded by Zm00031ab107120, Zm00031ab119330, Zm00031ab156780, Zm00031ab172250, Zm00031ab230030, Zm00031ab303320
4. CTP + a phosphatidate + H+ => a CDP-diacylglycerol + diphosphate (EC 2.7.7.41; CDPDIGLYSYN-RXN)
   enzyme: phosphatidate cytidylyltransferase, encoded by Zm00031ab102080, Zm00031ab158010, Zm00031ab209670, Zm00031ab217180, Zm00031ab240140, Zm00031ab385240
5. a CDP-diacylglycerol + sn-glycerol 3-phosphate => CMP + a phosphatidylglycerophosphate + H+ (EC 2.7.8.5; PHOSPHAGLYPSYN-RXN)
   enzyme: CDP-diacylglycerol--glycerol-3-phosphate 1-phosphatidyltransferase, encoded by Zm00031ab156350
6. a phosphatidylglycerophosphate + H2O => a phosphatidylglycerol + phosphate (EC 3.1.3.27; PGPPHOSPHA-RXN)
   enzyme: phosphatidylglycerophosphatase, encoded by Zm00031ab156120

Genes (32): Zm00031ab005550, Zm00031ab025460, Zm00031ab050170, Zm00031ab058770, Zm00031ab065900, Zm00031ab120010, Zm00031ab132120, Zm00031ab141850, Zm00031ab152720, Zm00031ab165070, Zm00031ab179670, Zm00031ab234090, Zm00031ab300850, Zm00031ab336550, Zm00031ab361720, Zm00031ab365520, Zm00031ab373240, Zm00031ab412050, Zm00031ab107120, Zm00031ab119330, Zm00031ab156780, Zm00031ab172250, Zm00031ab230030, Zm00031ab303320, Zm00031ab102080, Zm00031ab158010, Zm00031ab209670, Zm00031ab217180, Zm00031ab240140, Zm00031ab385240, Zm00031ab156350, Zm00031ab156120

Identifier: PWY4FS-7
Pathway class: Phosphatidylglycerol Biosynthesis
Sub-pathways: CDP-diacylglycerol biosynthesis II
Evidence in the reference record: computational

Summary (from the reference record of this pathway):
This pathway occurs in the plastid. Plastid envelop and thylakoid membranes are predominated by glycolipids. Phosphatidylglycerol is the the only phospholipid found in chloroplast thylakoids, and is critical for the structural and functional integrity of the thylakoid membranes. In this pathway, phosphatidylglycerol is assembled de novo from the newly synthesized fatty acids (acyl-ACPs) within the plastid. It is also referred as the prokaryotic pathway. In Arabidopsis, this pathway accounts for about 85% of phosphatidylglycerol in the plastid.
